Organism: Novosphingobium guangzhouense. Proteins placed by automatic annotation (unreviewed entries).

Sub-pathway: (S)-dihydroorotate from bicarbonate
Step 1 of 3: carbamoyl-phosphate synthase (glutamine-hydrolyzing) (EC 6.3.5.5); glutaminase (EC 3.5.1.2). Genes: carA (A8V01_12510, A0A2K2G559)
  hydrogencarbonate + L-glutamine + 2 ATP + H2O = carbamoyl phosphate + L-glutamate + 2 ADP + phosphate + 2 H(+) [RHEA:18633]
  L-glutamine + H2O = L-glutamate + NH4(+) [RHEA:15889]
Step 1 of 3: carbamoyl-phosphate synthase (glutamine-hydrolyzing) (EC 6.3.5.5); carbamoyl-phosphate synthase (ammonia) (EC 6.3.4.16). Genes: carB (A8V01_12500, A0A2K2G563)
  hydrogencarbonate + L-glutamine + 2 ATP + H2O = carbamoyl phosphate + L-glutamate + 2 ADP + phosphate + 2 H(+) [RHEA:18633]
  hydrogencarbonate + NH4(+) + 2 ATP = carbamoyl phosphate + 2 ADP + phosphate + 2 H(+) [RHEA:18029]
Step 2 of 3: aspartate carbamoyltransferase (EC 2.1.3.2). Genes: pyrB (A8V01_08050, A0A2K2FW39)
  carbamoyl phosphate + L-aspartate = N-carbamoyl-L-aspartate + phosphate + H(+) [RHEA:20013]

Sub-pathway: orotate from (S)-dihydroorotate (quinone route)
Step 1 of 1: dihydroorotate dehydrogenase (quinone) (EC 1.3.5.2). Genes: pyrD (A8V01_12075, A0A2K2FSP1)
  (S)-dihydroorotate + a quinone = orotate + a quinol [RHEA:30187]

Sub-pathway: UMP from orotate
Step 1 of 2: orotate phosphoribosyltransferase (EC 2.4.2.10). Genes: pyrE (A8V01_18905, A0A2K2G0Z4)
  orotidine 5'-phosphate + diphosphate = orotate + 5-phospho-alpha-D-ribose 1-diphosphate [RHEA:10380]
Step 2 of 2: orotidine-5'-phosphate decarboxylase (EC 4.1.1.23). Genes: pyrF (A8V01_19655, A0A2K2G0V1)
  orotidine 5'-phosphate + H(+) = UMP + CO2 [RHEA:11596]

Pathway: UMP biosynthesis via de novo pathway (pyrimidine metabolism) in Novosphingobium guangzhouense.
